Protein homeostasis > ubiquitin-proteasome system > ubiquitin-fold protein conjugation > ubiquitin conjugation (ubiquitylation) > ubiquitin-ligase E3 activities > RBR-type E3 ligase activities > E3 ubiquitin ligase (RBR-Ariadne)
Gossypium hirsutum, MapMan bin assignment (PLAZA 5.0)

Identifier: 19.2.2.1.4.4.1
Parent bin: Protein homeostasis > ubiquitin-proteasome system > ubiquitin-fold protein conjugation > ubiquitin conjugation (ubiquitylation) > ubiquitin-ligase E3 activities > RBR-type E3 ligase activities

Genes assigned to this bin (14):
Gohir.A02G014600, Gohir.A03G213600, Gohir.A04G128800, Gohir.A05G197700, Gohir.A09G210100, Gohir.A11G305100, Gohir.A13G087900, Gohir.D02G016200, Gohir.D02G235100, Gohir.D04G173900, Gohir.D05G200700, Gohir.D09G203500, Gohir.D11G320500, Gohir.D13G099700
